GMP biosynthesis in Bilifractor porci

Class: Purine metabolism. Proteins placed by automatic annotation (unreviewed entries).

Sub-pathway: GMP from XMP (L-Gln route)
Step 1 of 1: GMP synthase (glutamine-hydrolyzing) (EC 6.3.5.2). Genes: guaA (FYJ60_07095, A0A7X2P8B3)
  XMP + L-glutamine + ATP + H2O = GMP + L-glutamate + AMP + diphosphate + 2 H(+) [RHEA:11680]
